# Other glycan degradation - Metabacillus dongyingensis
KEGG pathway mdg00511
Organism: Metabacillus dongyingensis (Prokaryotes > Bacteria > Bacilli > Metabacillus)
Projected from a reference pathway through KEGG orthologs, so not all of it need apply to this organism.
Class: Metabolism > Glycan biosynthesis and metabolism

## Genes
  K8L98_05225: alpha-mannosidase [K01191; EC 3.2.1.24]
  K8L98_05245: alpha-mannosidase [K01191; EC 3.2.1.24]
  K8L98_23310: alpha-L-fucosidase [K01206; EC 3.2.1.51]
